Organism: Catharus fuscescens. Proteins placed by automatic annotation (unreviewed entries).

Member: molybdopterin molybdotransferase (EC 2.10.1.1); molybdopterin adenylyltransferase (EC 2.7.7.75). Genes: Gphn (CATFUS_R06432, A0A7L2DLB0)
  adenylyl-molybdopterin + molybdate = Mo-molybdopterin + AMP + H(+) [RHEA:35047]
  molybdopterin + ATP + H(+) = adenylyl-molybdopterin + diphosphate [RHEA:31331]
Other members. Genes: Mocs1_0 (CATFUS_R07105, A0A7L2CN78), Mocs2_1 (CATFUS_R15581, A0A7L2CUI8)

Pathway: molybdopterin biosynthesis (cofactor biosynthesis) in Catharus fuscescens.
